Isopentenyl diphosphate biosynthesis via mevalonate pathway in Halovivax ruber XH-70

Class: Isoprenoid biosynthesis. Proteins placed by automatic annotation (unreviewed entries).

Sub-pathway: isopentenyl diphosphate from (R)-mevalonate
Step 1 of 3: mevalonate kinase (EC 2.7.1.36). Genes: mvk (Halru_1740, L0IDR1)
  (R)-mevalonate + ATP = (R)-5-phosphomevalonate + ADP + H(+) [RHEA:17065]
